Pyridoxal 5'-phosphate salvage in Vibrio palustris

Class: Cofactor metabolism. Proteins placed by automatic annotation (unreviewed entries).

Sub-pathway: pyridoxal 5'-phosphate from pyridoxine 5'-phosphate
Step 1 of 1: pyridoxal 5'-phosphate synthase (EC 1.4.3.5). Genes: pdxH (VPAL9027_02338, A0A1R4B608)
  pyridoxine 5'-phosphate + O2 = pyridoxal 5'-phosphate + H2O2 [RHEA:15149]
  pyridoxamine 5'-phosphate + O2 + H2O = pyridoxal 5'-phosphate + H2O2 + NH4(+) [RHEA:15817]
